Pathway: Vancomycin resistance - Fodinisporobacter ferrooxydans
KEGG pathway ffe01502
Organism: Fodinisporobacter ferrooxydans (Prokaryotes > Bacteria > Bacilli > Fodinisporobacter)
Derived from the reference map by orthology, which does not show that the pathway is active here.
Only part of this genome's gene assignments is listed here.
Class: Human Diseases > Drug resistance: antimicrobial

Genes:
* mraY (LSG31_14665): phospho-N-acetylmuramoyl-pentapeptide-transferase [K01000; EC 2.7.8.13]
* alr (LSG31_07980): alanine racemase [K01775; EC 5.1.1.1]
* murG (LSG31_14680): UDP-N-acetylglucosamine--N-acetylmuramyl-(pentapeptide) pyrophosphoryl-undecaprenol N-acetylglucosamine transferase [K02563; EC 2.4.1.227]
